Manes.18G069000 targets
Manihot esculenta, PlantRegMap

Method: promoter motif matches that lie in conserved elements or pass the FunTFBS conservation filter

Targets with a functional binding site (FunTFBS) (78):
Manes.04G028000, Manes.03G076400, Manes.06G080400, Manes.01G192000, Manes.17G086300, Manes.03G105000, Manes.07G013900, Manes.05G176300, Manes.12G148400, Manes.17G040700, Manes.11G036500, Manes.12G130300, Manes.03G172800, Manes.08G086800, Manes.05G059000, Manes.06G000200, Manes.18G103000, Manes.12G129800, Manes.03G178700, Manes.S000500, Manes.16G011800, Manes.05G158900, Manes.05G024300, Manes.03G015400, Manes.03G155800,
Manes.16G127500, Manes.10G060800, Manes.01G221100, Manes.12G049700, Manes.05G028300, Manes.12G039200, Manes.17G119200, Manes.17G055500, Manes.12G035800, Manes.16G114700, Manes.01G108000, Manes.13G096900, Manes.18G100800, Manes.16G101300, Manes.10G129200, Manes.06G121500, Manes.02G111300, Manes.13G039500, Manes.07G073000, Manes.16G137300, Manes.12G065000, Manes.01G114700, Manes.15G013700, Manes.03G205400, Manes.13G040700,
Manes.S075200, Manes.18G123600, Manes.07G127200, Manes.09G126400, Manes.10G141000, Manes.07G143300, Manes.03G029600, Manes.S008400, Manes.15G078300, Manes.03G203400, Manes.03G146500, Manes.17G007400, Manes.14G104700, Manes.07G124500, Manes.02G193500, Manes.02G194100, Manes.09G147300, Manes.01G220400, Manes.15G047700, Manes.14G089500, Manes.06G130400, Manes.06G167800, Manes.14G045700, Manes.03G178600, Manes.02G175100,
Manes.02G061400, Manes.02G191900, Manes.01G070900

Targets with a motif in a conserved element (335):
Manes.01G011500, Manes.01G067100, Manes.01G071600, Manes.01G081600, Manes.01G081800, Manes.01G127600, Manes.01G155100, Manes.01G157600, Manes.01G165100, Manes.01G170200, Manes.01G179200, Manes.01G186600, Manes.01G188500, Manes.01G207000, Manes.01G218100, Manes.01G222800, Manes.01G224600, Manes.01G224800, Manes.01G224900, Manes.01G225600, Manes.01G227400, Manes.01G231300, Manes.01G234600, Manes.01G234700, Manes.01G238800,
Manes.01G242400, Manes.01G251700, Manes.01G254500, Manes.01G269400, Manes.01G269600, Manes.01G273000, Manes.01G274500, Manes.02G010600, Manes.02G020200, Manes.02G027800, Manes.02G037600, Manes.02G038500, Manes.02G040800, Manes.02G040900, Manes.02G062000, Manes.02G070800, Manes.02G074600, Manes.02G077200, Manes.02G083700, Manes.02G095700, Manes.02G116600, Manes.02G129900, Manes.02G139900, Manes.02G144000, Manes.02G149300,
Manes.02G153400, Manes.02G176400, Manes.02G177800, Manes.02G196300, Manes.02G198400, Manes.02G222500, Manes.03G001600, Manes.03G005600, Manes.03G017500, Manes.03G021400, Manes.03G039000, Manes.03G058700, Manes.03G111500, Manes.03G121000, Manes.03G129100, Manes.03G154800, Manes.03G158400, Manes.03G174600, Manes.03G181200, Manes.03G197500, Manes.03G210500, Manes.04G004200, Manes.04G011400, Manes.04G024100, Manes.04G066000,
Manes.04G068300, Manes.04G070500, Manes.04G071500, Manes.04G088800, Manes.04G097200, Manes.04G101100, Manes.04G110500, Manes.04G115000, Manes.04G123600, Manes.04G130100, Manes.04G153000, Manes.04G163300, Manes.05G005700, Manes.05G015100, Manes.05G018500, Manes.05G018600, Manes.05G018900, Manes.05G037100, Manes.05G039000, Manes.05G040100, Manes.05G043100, Manes.05G043700, Manes.05G044200, Manes.05G049800, Manes.05G053600,
Manes.05G058000, Manes.05G070500, Manes.05G077100, Manes.05G090000, Manes.05G090500, Manes.05G095400, Manes.05G112600, Manes.05G117600, Manes.05G120200, Manes.05G121400, Manes.05G137500, Manes.05G145300, Manes.05G146600, Manes.05G150800, Manes.05G151600, Manes.05G152900, Manes.05G170900, Manes.05G172200, Manes.05G188100, Manes.05G195100, Manes.06G002700, Manes.06G009900, Manes.06G070200, Manes.06G072200, Manes.06G076100,
Manes.06G096100, Manes.06G102300, Manes.06G120100, Manes.06G120600, Manes.06G125800, Manes.06G126300, Manes.06G126400, Manes.06G133400, Manes.06G155200, Manes.06G162700, Manes.06G167600, Manes.06G176700, Manes.07G002200, Manes.07G012900, Manes.07G069600, Manes.07G077000, Manes.07G081200, Manes.07G082400, Manes.07G083000, Manes.07G094400, Manes.07G111500, Manes.07G122700, Manes.07G126500, Manes.07G126600, Manes.07G131900,
Manes.07G137300, Manes.08G002400, Manes.08G002600, Manes.08G007400, Manes.08G018300, Manes.08G019800, Manes.08G056500, Manes.08G058600, Manes.08G060800, Manes.08G065900, Manes.08G069900, Manes.08G077900, Manes.08G086100, Manes.08G092800, Manes.08G135000, Manes.08G136800, Manes.08G137200, Manes.09G001100, Manes.09G008400, Manes.09G021000, Manes.09G030300, Manes.09G038700, Manes.09G039300, Manes.09G046100, Manes.09G056500,
Manes.09G059900, Manes.09G063800, Manes.09G071800, Manes.09G079300, Manes.09G080000, Manes.09G090000, Manes.09G097800, Manes.09G116300, Manes.09G122500, Manes.09G124800, Manes.09G131200, Manes.09G139300, Manes.09G151400, Manes.09G151600, Manes.09G161600, Manes.09G166100, Manes.09G174700, Manes.10G010300, Manes.10G033600, Manes.10G035000, Manes.10G037200, Manes.10G084800, Manes.10G115400, Manes.10G131700, Manes.10G144600,
Manes.10G151100, Manes.10G151500, Manes.10G152500, Manes.10G152800, Manes.11G006200, Manes.11G019100, Manes.11G022900, Manes.11G034300, Manes.11G047100, Manes.11G051300, Manes.11G072500, Manes.11G119600, Manes.11G120300, Manes.11G125000, Manes.11G133700, Manes.11G142400, Manes.11G150500, Manes.11G162000, Manes.11G165600, Manes.12G011100, Manes.12G013600, Manes.12G039000, Manes.12G047000, Manes.12G048300, Manes.12G050600,
Manes.12G056900, Manes.12G101700, Manes.12G103700, Manes.12G110200, Manes.12G113900, Manes.12G152600, Manes.13G005800, Manes.13G015200, Manes.13G015700, Manes.13G025100, Manes.13G039300, Manes.13G040400, Manes.13G040500, Manes.13G047200, Manes.13G054100, Manes.13G061700, Manes.13G064300, Manes.13G085700, Manes.13G096500, Manes.13G115000, Manes.13G119300, Manes.13G120300, Manes.13G123300, Manes.13G124700, Manes.13G130300,
Manes.13G136900, Manes.13G143500, Manes.13G147700, Manes.14G003700, Manes.14G014100, Manes.14G016400, Manes.14G016500, Manes.14G029100, Manes.14G049000, Manes.14G051500, Manes.14G055600, Manes.14G070200, Manes.14G070900, Manes.14G077200, Manes.14G097600, Manes.14G098000, Manes.14G110200, Manes.14G116700, Manes.14G125600, Manes.14G127400, Manes.14G134000, Manes.14G140100, Manes.14G141900, Manes.14G143300, Manes.14G151300,
Manes.14G173500, Manes.15G019800, Manes.15G034800, Manes.15G037100, Manes.15G038600, Manes.15G046100, Manes.15G050800, Manes.15G082500, Manes.15G083200, Manes.15G083600, Manes.15G091000, Manes.15G112900, Manes.15G122100, Manes.15G125100, Manes.15G137100, Manes.15G163300, Manes.15G171800, Manes.15G174800, Manes.15G182700, Manes.16G004500, Manes.16G038300, Manes.16G049200, Manes.16G067200, Manes.16G069800, Manes.16G082300,
Manes.16G083300, Manes.16G110900, Manes.16G115300, Manes.16G133700, Manes.16G136800, Manes.16G138100, Manes.17G020800, Manes.17G023100, Manes.17G030200, Manes.17G057600, Manes.17G070700, Manes.17G087400, Manes.17G104800, Manes.18G004000, Manes.18G006600, Manes.18G017500, Manes.18G023800, Manes.18G036700, Manes.18G044900, Manes.18G048200, Manes.18G055600, Manes.18G064000, Manes.18G093600, Manes.18G118200, Manes.18G141400,
Manes.18G144900, Manes.S001800, Manes.S010700, Manes.S020800, Manes.S022900, Manes.S036400, Manes.S038100, Manes.S046600, Manes.S072900, Manes.S103900
